CMP-KDO biosynthesis II (from D-arabinose 5-phosphate)

Organism: Glycine max
Source: SoyCyc table of 20230103 (computationally predicted pathway/genome database)

Steps:
1. D-arabinofuranose 5-phosphate + H2O + phosphoenolpyruvate => 3-deoxy-D-manno-octulosonate 8-phosphate + phosphate (EC 2.5.1.55; KDO-8PSYNTH-RXN)
   enzyme: 3-deoxy-D-manno-octulosonate 8-phosphate synthase, encoded by Glyma.09G244900, Glyma.18G248300
2. 3-deoxy-D-manno-octulosonate 8-phosphate + H2O => 3-deoxy-α-D-manno-2-octulosonate + phosphate (EC 3.1.3.45; KDO-8PPHOSPHAT-RXN)
   no enzyme is linked to this step in the database
3. 3-deoxy-α-D-manno-2-octulosonate + CTP => CMP-3-deoxy-β-D-manno-octulosonate + diphosphate (EC 2.7.7.38; CPM-KDOSYNTH-RXN)
   enzyme: 3-deoxy-manno-octulosonate cytidylyltransferase, encoded by Glyma.12G151500, Glyma.06G245100

Genes (4): Glyma.09G244900, Glyma.18G248300, Glyma.12G151500, Glyma.06G245100

Identifier: PWY-5111
Synonyms: CMP-3-deoxy-D-manno-octulosonate biosynthesis
Pathway class: CMP-sugar Biosynthesis; CMP-3-deoxy-D-manno-octulosonate Biosynthesis
Linked pathways: CMP-3-deoxy-β-D-manno-octulosonate -> Kdo transfer to lipid IVA I
Evidence in the reference record: experimental
References: PMID 12754267, 12970500, 15070398, 11050325

Summary (from the reference record of this pathway):
General Information: The acid sugar 3-deoxy-α-D-manno-2-octulosonate (KDO), in addition to being an important component of the lipopolysaccharides of Gram-negative bacteria, is also a component of the rhamnogalacturonan II (RGII) pectin fraction of the primary cell walls of most higher plants, including dicots, monocots and gymnosperms [PMID 7958328, 9779594]. To date, the specific contribution of KDO to RGII function, as well as the pathway leading to the synthesis, activation and incorporation of KDO into this polysaccharide remain largely unknown. In order to be incorporated into cell wall polymers, KDO requires to be activated; free KDO cannot be directly incorporated. This activation occurs through the unusual coupling of KDO to the monophosphonucleotide CMP, rather than to the more common diphosphonucleotides [PMID 11050325]. Enzymatic steps: The first two steps of this pathway deal with the formation of KDO from aldehydo-D-arabinose 5-phosphate. The first reaction is catalyzed by a family of genes called KDOPS (3-deoxy-D-manno-octulosonate-8-phosphate synthase). The bacterial KDOPSs are grouped in two classes: Class I and Class II. It has been proposed that the plant KDOPSs belong to a third class (stable against thermal denaturation, dimeric and non-metallo-enzymes) [PMID 15070398]. No plant enzymes have yet been shown to catalyze reaction EC 3.1.3.45 [PMID 15070398]. The last step of the pathway corresponds to the activation step of KDO. This step is catalyzed by a 3-deoxy-manno-octulosonate cytidylyltransferase called CMP-3-deoxy-D-manno-2-octulosonate synthetase (CKS). To date the only characterized representative of plant CKSs is the maize ZmCKS [PMID 10829033]. Note on this pathway variant: This pathway is almost identical to its variant CMP-3-deoxy-D-manno-octulosonate biosynthesis. The difference lies in the first step. Indeed, in plants (represented in this pathway), the origin of aldehydo-D-arabinose 5-phosphate is unknown and it was therefore judged inappropriate to include the isomerisation step of D-ribulose 5-phosphate into aldehydo-D-arabinose 5-phosphate in this pathways. This conversion, however, has not been disproved; but remains to be ascertained in plants.
